Trehalose biosynthesis in Corynebacterium epidermidicanis

Class: Glycan biosynthesis. Proteins placed by automatic annotation (unreviewed entries).

Member: trehalose-phosphatase (EC 3.1.3.12). Genes: CEPID_10605 (A0A0G3GTS3)
  alpha,alpha-trehalose 6-phosphate + H2O = alpha,alpha-trehalose + phosphate [RHEA:23420]
Other members. Genes: treZ (CEPID_08225, A0A0G3GSE2)
